Pathway: Purine metabolism - Nitratireductor kimnyeongensis
KEGG pathway nki00230
Organism: Nitratireductor kimnyeongensis (Prokaryotes > Bacteria > Alphaproteobacteria > Nitratireductor)
The steps and any description are KEGG's general ones. This genome's genes are matched to them by orthology.
Only part of this genome's gene assignments is listed here.
Class: Metabolism > Nucleotide metabolism

[De novo purine biosynthesis, PRPP + glutamine => IMP (module M00048, complete in this genome)]
1. 5-Phospho-alpha-D-ribose 1-diphosphate + L-Glutamine => 5-Phosphoribosylamine. 5-Phosphoribosylamine + Diphosphate + L-Glutamate <=> L-Glutamine + 5-Phospho-alpha-D-ribose 1-diphosphate + H2O (R01072, EC 2.4.2.14). Catalysed by amidophosphoribosyltransferase: purF (KW403_15190).
2. 5-Phosphoribosylamine => 5'-Phosphoribosylglycinamide. ATP + 5-Phosphoribosylamine + Glycine <=> ADP + Orthophosphate + 5'-Phosphoribosylglycinamide (R04144, EC 6.3.4.13). Catalysed by phosphoribosylamine---glycine ligase: purD (KW403_14030).
3. 5'-Phosphoribosylglycinamide => 5'-Phosphoribosyl-N-formylglycinamide. 10-Formyltetrahydrofolate + 5'-Phosphoribosylglycinamide <=> Tetrahydrofolate + 5'-Phosphoribosyl-N-formylglycinamide (R04325, EC 2.1.2.2). Catalysed by phosphoribosylglycinamide formyltransferase 1: purN (KW403_15415).
4. 5'-Phosphoribosyl-N-formylglycinamide => 2-(Formamido)-N1-(5'-phosphoribosyl)acetamidine. ATP + 5'-Phosphoribosyl-N-formylglycinamide + L-Glutamine + H2O <=> ADP + Orthophosphate + 2-(Formamido)-N1-(5'-phosphoribosyl)acetamidine + L-Glutamate (R04463, EC 6.3.5.3). Catalysed by phosphoribosylformylglycinamidine synthase subunit PurS: purS (KW403_16335); phosphoribosylformylglycinamidine synthase subunit PurQ / glutaminase: purQ (KW403_16325); phosphoribosylformylglycinamidine synthase subunit PurL: purL (KW403_16300).
5. 2-(Formamido)-N1-(5'-phosphoribosyl)acetamidine => Aminoimidazole ribotide. ATP + 2-(Formamido)-N1-(5'-phosphoribosyl)acetamidine <=> ADP + Orthophosphate + Aminoimidazole ribotide (R04208, EC 6.3.3.1). Catalysed by phosphoribosylformylglycinamidine cyclo-ligase: purM (KW403_15420).
6. Aminoimidazole ribotide => 5-Carboxyamino-1-(5-phospho-D-ribosyl)imidazole. ATP + Aminoimidazole ribotide + HCO3- <=> ADP + Orthophosphate + 5-Carboxyamino-1-(5-phospho-D-ribosyl)imidazole (R07404, EC 6.3.4.18). Catalysed by 5-(carboxyamino)imidazole ribonucleotide synthase: KW403_07025.
7. 5-Carboxyamino-1-(5-phospho-D-ribosyl)imidazole <=> 1-(5-Phospho-D-ribosyl)-5-amino-4-imidazolecarboxylate (R07405, EC 5.4.99.18). Catalysed by 5-(carboxyamino)imidazole ribonucleotide mutase: purE (KW403_07020).
8. 1-(5-Phospho-D-ribosyl)-5-amino-4-imidazolecarboxylate <=> 1-(5'-Phosphoribosyl)-5-amino-4-(N-succinocarboxamide)-imidazole. Reaction R04591.
9. 1-(5'-Phosphoribosyl)-5-amino-4-(N-succinocarboxamide)-imidazole <=> 1-(5'-Phosphoribosyl)-5-amino-4-imidazolecarboxamide. 1-(5'-Phosphoribosyl)-5-amino-4-(N-succinocarboxamide)-imidazole <=> Fumarate + 1-(5'-Phosphoribosyl)-5-amino-4-imidazolecarboxamide (R04559, EC 4.3.2.2). Catalysed by adenylosuccinate lyase: purB (KW403_16365).
10. 1-(5'-Phosphoribosyl)-5-amino-4-imidazolecarboxamide => 1-(5'-Phosphoribosyl)-5-formamido-4-imidazolecarboxamide. 10-Formyltetrahydrofolate + 1-(5'-Phosphoribosyl)-5-amino-4-imidazolecarboxamide <=> Tetrahydrofolate + 1-(5'-Phosphoribosyl)-5-formamido-4-imidazolecarboxamide (R04560, EC 2.1.2.3). Catalysed by phosphoribosylaminoimidazolecarboxamide formyltransferase / IMP cyclohydrolase: purH (KW403_06770).
11. 1-(5'-Phosphoribosyl)-5-formamido-4-imidazolecarboxamide <=> IMP. IMP + H2O <=> 1-(5'-Phosphoribosyl)-5-formamido-4-imidazolecarboxamide (R01127, EC 3.5.4.10). Catalysed by phosphoribosylaminoimidazolecarboxamide formyltransferase / IMP cyclohydrolase: purH.

[Adenine ribonucleotide degradation, AMP => Urate (module M00958, complete in this genome)]
1. AMP => IMP. Reaction R00181.
2. IMP => Inosine. IMP + H2O <=> Inosine + Orthophosphate (R01126, EC 3.1.3.5). Catalysed by 5'/3'-nucleotidase: surE (KW403_00915), KW403_19215; 5'-nucleotidase / UDP-sugar diphosphatase: KW403_03840.
3. From the substrate of step 1: AMP => Adenosine. AMP + H2O <=> Adenosine + Orthophosphate (R00183, EC 3.1.3.5). Catalysed by 5'/3'-nucleotidase: surE, KW403_19215; 5'-nucleotidase / UDP-sugar diphosphatase: KW403_03840.
4. Adenosine => Inosine. Adenosine + H2O <=> Inosine + Ammonia (R01560, EC 3.5.4.4). Catalysed by purine-nucleoside/S-methyl-5'-thioadenosine phosphorylase / adenosine deaminase: pgeF (KW403_02735).
5. Inosine <=> Hypoxanthine. Inosine + Orthophosphate <=> Hypoxanthine + alpha-D-Ribose 1-phosphate (R01863, EC 2.4.2.1). Catalysed by purine-nucleoside/S-methyl-5'-thioadenosine phosphorylase / adenosine deaminase: pgeF.
6. Hypoxanthine => Xanthine. Hypoxanthine + NAD+ + H2O <=> Xanthine + NADH + H+ (R01768, EC 1.17.1.4). Catalysed by xanthine dehydrogenase small subunit: xdhA (KW403_04245); xanthine dehydrogenase large subunit: xdhB (KW403_04240).
7. Xanthine => Urate. Xanthine + NAD+ + H2O <=> Urate + NADH + H+ (R02103, EC 1.17.1.4). Catalysed by xanthine dehydrogenase small subunit: xdhA; xanthine dehydrogenase large subunit: xdhB.

[Guanine ribonucleotide biosynthesis, IMP => GDP,GTP (module M00050, complete in this genome)]
1. IMP => Xanthosine 5'-phosphate. IMP + NAD+ + H2O <=> Xanthosine 5'-phosphate + NADH + H+ (R01130, EC 1.1.1.205). Catalysed by IMP dehydrogenase: guaB (KW403_13395).
2. Xanthosine 5'-phosphate => GMP. ATP + Xanthosine 5'-phosphate + Ammonia <=> AMP + Diphosphate + GMP (R01230, EC 6.3.5.2). Catalysed by GMP synthase (glutamine-hydrolysing): guaA (KW403_13435). Alternatively: ATP + Xanthosine 5'-phosphate + L-Glutamine + H2O <=> AMP + Diphosphate + GMP + L-Glutamate (R01231, EC 6.3.5.2). Catalysed by GMP synthase (glutamine-hydrolysing): guaA.
3. GMP <=> GDP. ATP + GMP <=> ADP + GDP (R00332, EC 2.7.4.8). Catalysed by guanylate kinase: gmk (KW403_15280).
4. GDP <=> GTP. ATP + GDP <=> ADP + GTP (R00330, EC 2.7.4.6). Catalysed by nucleoside-diphosphate kinase: ndk (KW403_15350).

[Guanine ribonucleotide degradation, GMP => Urate (module M00959, complete in this genome)]
1. GMP => Guanosine. GMP + H2O <=> Guanosine + Orthophosphate (R01227, EC 3.1.3.5). Catalysed by 5'/3'-nucleotidase: surE, KW403_19215; 5'-nucleotidase / UDP-sugar diphosphatase: KW403_03840.
2. Guanosine <=> Guanine. Guanosine + Orthophosphate <=> Guanine + alpha-D-Ribose 1-phosphate (R02147, EC 2.4.2.1). Catalysed by purine-nucleoside/S-methyl-5'-thioadenosine phosphorylase / adenosine deaminase: pgeF.
3. Guanine => Xanthine. Guanine + H2O <=> Xanthine + Ammonia (R01676, EC 3.5.4.3). Catalysed by guanine deaminase: guaD (KW403_04210).
4. Xanthine => Urate. Reaction R02103 (xdhA, xdhB), as in step 7 of module M00958.

[Adenine ribonucleotide biosynthesis, IMP => ADP,ATP (module M00049, complete in this genome)]
1. IMP => N6-(1,2-Dicarboxyethyl)-AMP. Reaction R01135.
2. N6-(1,2-Dicarboxyethyl)-AMP => AMP. N6-(1,2-Dicarboxyethyl)-AMP <=> Fumarate + AMP (R01083, EC 4.3.2.2). Catalysed by adenylosuccinate lyase: purB.
3. AMP <=> ADP. ATP + AMP <=> 2 ADP (R00127, EC 2.7.4.3). Catalysed by adenylate kinase: KW403_17850.
4. ADP <=> ATP. ATP + NDP <=> ADP + Nucleoside triphosphate (R00331, EC 2.7.4.6). Catalysed by nucleoside-diphosphate kinase: ndk.

[Deoxyribonucleotide biosynthesis, ADP/GDP/CDP/UDP => dATP/dGTP/dCTP/dUTP (module M00053, partly present)]
1. ADP => dADP. dADP + Thioredoxin disulfide + H2O <=> Thioredoxin + ADP (R02017, EC 1.17.4.1). Catalysed by ribonucleoside-diphosphate reductase alpha chain: KW403_01210.
2. dADP <=> dATP. ATP + dADP <=> ADP + dATP (R01137, EC 2.7.4.6). Catalysed by nucleoside-diphosphate kinase: ndk.
3. New starting compound: GDP => dGDP. dGDP + Thioredoxin disulfide + H2O <=> GDP + Thioredoxin (R02019, EC 1.17.4.1). Catalysed by ribonucleoside-diphosphate reductase alpha chain: KW403_01210.
4. dGDP <=> dGTP. ATP + dGDP <=> ADP + dGTP (R01857, EC 2.7.4.6). Catalysed by nucleoside-diphosphate kinase: ndk.
5. New starting compound: CDP => dCDP. dCDP + Thioredoxin disulfide + H2O <=> Thioredoxin + CDP (R02024, EC 1.17.4.1). Catalysed by ribonucleoside-diphosphate reductase alpha chain: KW403_01210.
6. dCDP => dCTP. ATP + dCDP <=> ADP + dCTP (R02326, EC 2.7.4.6). Catalysed by nucleoside-diphosphate kinase: ndk.
7. New starting compound: UDP => dUDP. dUDP + Thioredoxin disulfide + H2O <=> Thioredoxin + UDP (R02018, EC 1.17.4.1). Catalysed by ribonucleoside-diphosphate reductase alpha chain: KW403_01210.
8. dUDP => dUTP. ATP + dUDP <=> ADP + dUTP (R02331, EC 2.7.4.6). Catalysed by nucleoside-diphosphate kinase: ndk.

[Further reactions]
- 5-Hydroxyisourate => 5-Hydroxy-2-oxo-4-ureido-2,5-dihydro-1H-imidazole-5-carboxylate. 5-Hydroxyisourate + H2O <=> 5-Hydroxy-2-oxo-4-ureido-2,5-dihydro-1H-imidazole-5-carboxylate (R06601, EC 3.5.2.17). Catalysed by 5-hydroxyisourate hydrolase: uraH (KW403_04250).
- (S)-Allantoin <=> Allantoate. (S)-Allantoin + H2O <=> Allantoate (R02425, EC 3.5.2.5). Catalysed by allantoinase: puuE (KW403_04255).
- Adenine => Hypoxanthine. Adenine + H2O <=> Hypoxanthine + Ammonia (R01244, EC 3.5.4.2). Catalysed by adenine deaminase: KW403_04555.
- Hypoxanthine => IMP. IMP + Diphosphate <=> Hypoxanthine + 5-Phospho-alpha-D-ribose 1-diphosphate (R01132, EC 2.4.2.8). Catalysed by hypoxanthine phosphoribosyltransferase: hpt (KW403_05060).
- dAMP <=> dADP. ATP + dAMP <=> ADP + dADP (R01547, EC 2.7.4.3). Catalysed by adenylate kinase: KW403_17850.
- dAMP <=> Deoxyadenosine. dAMP + H2O <=> Deoxyadenosine + Orthophosphate (R02088, EC 3.1.3.5, 3.1.3.89). Catalysed by 5'/3'-nucleotidase: surE, KW403_19215; 5'-nucleotidase: KW403_12410, KW403_15070; 5'-nucleotidase / UDP-sugar diphosphatase: KW403_03840.
- Adenosine <=> Adenine. Adenosine + Orthophosphate <=> Adenine + alpha-D-Ribose 1-phosphate (R01561, EC 2.4.2.1). Catalysed by purine-nucleoside/S-methyl-5'-thioadenosine phosphorylase / adenosine deaminase: pgeF.
- Xanthine => Xanthosine 5'-phosphate. Xanthosine 5'-phosphate + Diphosphate <=> Xanthine + 5-Phospho-alpha-D-ribose 1-diphosphate (R02142, EC 2.4.2.22, 2.4.2.8). Catalysed by hypoxanthine phosphoribosyltransferase: hpt; xanthine phosphoribosyltransferase: gpt (KW403_01195).
- Xanthosine 5'-phosphate => Xanthosine. Xanthosine 5'-phosphate + H2O <=> Xanthosine + Orthophosphate (R02719, EC 3.1.3.5). Catalysed by 5'/3'-nucleotidase: surE, KW403_19215; 5'-nucleotidase / UDP-sugar diphosphatase: KW403_03840.
- (S)-Ureidoglycine => (S)-Ureidoglycolate. (S)-Ureidoglycine + H2O <=> (S)-Ureidoglycolate + Ammonia (R05554, EC 3.5.3.26). Catalysed by (S)-ureidoglycine aminohydrolase: KW403_04260.
- ATP => AMP. ATP + H2O <=> AMP + Diphosphate (R00087, EC 3.6.1.9). Catalysed by nucleoside triphosphate diphosphatase: mazG (KW403_17280).
- Guanine => GMP. GMP + Diphosphate <=> Guanine + 5-Phospho-alpha-D-ribose 1-diphosphate (R01229, EC 2.4.2.22, 2.4.2.8). Catalysed by hypoxanthine phosphoribosyltransferase: hpt; xanthine phosphoribosyltransferase: gpt.
- dGTP => dGMP. dGTP + H2O <=> dGMP + Diphosphate (R01855, EC 3.6.1.-). Catalysed by XTP/dITP diphosphohydrolase: rdgB (KW403_10365).
- dGMP <=> Deoxyguanosine. dGMP + H2O <=> Deoxyguanosine + Orthophosphate (R01968, EC 3.1.3.5, 3.1.3.89). Catalysed by 5'/3'-nucleotidase: surE, KW403_19215; 5'-nucleotidase: KW403_12410, KW403_15070; 5'-nucleotidase / UDP-sugar diphosphatase: KW403_03840.
- dGMP <=> dGDP. ATP + dGMP <=> ADP + dGDP (R02090, EC 2.7.4.8). Catalysed by guanylate kinase: gmk.
- N6-Succino-2-amino-2'-deoxyadenylate => dZMP. N6-Succino-2-amino-2'-deoxyadenylate <=> dZMP + Fumarate (R12851, EC 4.3.2.2). Catalysed by adenylosuccinate lyase: purB.
- dZMP => dZDP. dZMP + ATP <=> dZDP + ADP (R12852, EC 2.7.4.8). Catalysed by guanylate kinase: gmk.
- dZDP => dZTP. dZDP + ATP <=> dZTP + ADP (R12853, EC 2.7.4.6). Catalysed by nucleoside-diphosphate kinase: ndk.
- GTP => GMP. GTP + H2O <=> GMP + Diphosphate (R00426, EC 3.6.1.9). Catalysed by nucleoside triphosphate diphosphatase: mazG.
- IDP <=> ITP. ATP + IDP <=> ADP + ITP (R00722, EC 2.7.4.6). Catalysed by nucleoside-diphosphate kinase: ndk.
- ITP => IMP. ITP + H2O <=> IMP + Diphosphate (R00720, EC 3.6.1.66). Catalysed by XTP/dITP diphosphohydrolase: rdgB; nucleoside triphosphate diphosphatase: mazG.
- alpha-D-Ribose 1-phosphate <=> D-Ribose 5-phosphate (R01057, EC 5.4.2.2, 5.4.2.7). Catalysed by phosphopentomutase: KW403_11055; phosphomannomutase / phosphoglucomutase: KW403_14360.
- XTP => Xanthosine 5'-phosphate. XTP + H2O <=> Xanthosine 5'-phosphate + Diphosphate (R02720, EC 3.6.1.66). Catalysed by XTP/dITP diphosphohydrolase: rdgB.
- dIDP <=> dITP. ATP + dIDP <=> ADP + dITP (R03530, EC 2.7.4.6). Catalysed by nucleoside-diphosphate kinase: ndk.
- dITP => 2'-Deoxyinosine 5'-phosphate. dITP + H2O <=> 2'-Deoxyinosine 5'-phosphate + Diphosphate (R03531, EC 3.6.1.66). Catalysed by XTP/dITP diphosphohydrolase: rdgB.
- 2',3'-Cyclic AMP => 3'-AMP. 2',3'-Cyclic AMP + H2O <=> 3'-AMP (R03537, EC 3.1.4.16). Catalysed by 2',3'-cyclic-nucleotide 2'-phosphodiesterase / 3'-nucleotidase: KW403_01075; 2',3'-cyclic-nucleotide 2'-phosphodiesterase: KW403_05565.
- 3'-AMP => Adenosine. 3'-AMP + H2O <=> Adenosine + Orthophosphate (R01562, EC 3.1.3.6). Catalysed by 2',3'-cyclic-nucleotide 2'-phosphodiesterase / 3'-nucleotidase: KW403_01075; 5'/3'-nucleotidase: surE, KW403_19215.
- 2',3'-Cyclic GMP => Guanosine 3'-phosphate. 2',3'-Cyclic GMP + H2O <=> Guanosine 3'-phosphate (R05135, EC 3.1.4.16). Catalysed by 2',3'-cyclic-nucleotide 2'-phosphodiesterase / 3'-nucleotidase: KW403_01075; 2',3'-cyclic-nucleotide 2'-phosphodiesterase: KW403_05565.
- Guanosine 3'-phosphate => Guanosine. Guanosine 3'-phosphate + H2O <=> Guanosine + Orthophosphate (R02148, EC 3.1.3.6). Catalysed by 2',3'-cyclic-nucleotide 2'-phosphodiesterase / 3'-nucleotidase: KW403_01075; 5'/3'-nucleotidase: surE, KW403_19215.
- Sulfate => Adenylyl sulfate. ATP + Sulfate <=> Diphosphate + Adenylyl sulfate (R00529, EC 2.7.7.4). Catalysed by bifunctional enzyme CysN/CysC: cysN (KW403_14375); sulfate adenylyltransferase subunit 2: cysD (KW403_14370).
- Adenylyl sulfate => 3'-Phosphoadenylyl sulfate. ATP + Adenylyl sulfate <=> ADP + 3'-Phosphoadenylyl sulfate (R00509, EC 2.7.1.25). Catalysed by bifunctional enzyme CysN/CysC: cysN.

[Modules complete in this genome]
- De novo purine biosynthesis, PRPP + glutamine => IMP (M00048)
- Adenine ribonucleotide biosynthesis, IMP => ADP,ATP (M00049)
- Guanine ribonucleotide biosynthesis, IMP => GDP,GTP (M00050)
- Guanine ribonucleotide degradation, GMP => Urate (M00959)
- Adenine ribonucleotide degradation, AMP => Urate (M00958)
